Glycosaminoglycan degradation - Monomorium pharaonis (pharaoh ant)
KEGG pathway mpha00531
Organism: Monomorium pharaonis (pharaoh ant) (Eukaryotes > Animals > Insects > Hymenoptera)
Derived from the reference map by orthology, which does not show that the pathway is active here.
Class: Metabolism > Glycan biosynthesis and metabolism

Heparan sulfate degradation (module M00078, partly present)
Step 1: Heparan sulfate <=> (GlcA)2 (GlcN)1 (GlcNAc)1 (LIdoA)1 (S)4. Heparan sulfate + H2O <=> Heparan sulfate + G13034 (R07811, EC 3.2.1.166). Catalysed by heparanase: 105836142.
Step 2: (GlcA)2 (GlcN)1 (GlcNAc)1 (LIdoA)1 (S)4 => (GlcA)2 (GlcN)1 (GlcNAc)1 (LIdoA)1 (S)3. G13034 + H2O <=> G13035 + Sulfate (R07812, EC 3.1.6.13). Catalysed by iduronate 2-sulfatase: Ids (105837418).
Step 3: (GlcA)2 (GlcN)1 (GlcNAc)1 (LIdoA)1 (S)3 => (GlcA)2 (GlcN)1 (GlcNAc)1 (S)3. Reaction R07813. No gene is listed for this step.
Step 4: (GlcA)2 (GlcN)1 (GlcNAc)1 (S)3 => (GlcA)2 (GlcN)1 (GlcNAc)1 (S)2. G13036 + H2O <=> G13037 + Sulfate (R07814, EC 3.10.1.1). Catalysed by N-sulfoglucosamine sulfohydrolase: Sgsh (105835776).
Step 5: (GlcA)2 (GlcN)1 (GlcNAc)1 (S)2 => (GlcA)2 (GlcNAc)2 (S)2. Acetyl-CoA + G13037 <=> CoA + G13038 (R07815, EC 2.3.1.78). Catalysed by heparan-alpha-glucosaminide N-acetyltransferase: 105832689, 105837694.
Step 6: (GlcA)2 (GlcNAc)2 (S)2 => (GlcA)2 (GlcNAc)1 (S)2. G13038 + H2O <=> G13039 + N-Acetyl-D-glucosamine (R07816, EC 3.2.1.50). Catalysed by alpha-N-acetylglucosaminidase: Naglu (105835781).
Step 7: (GlcA)2 (GlcNAc)1 (S)2 => (GlcA)2 (GlcNAc)1 (S)1. Reaction R07817. No gene is listed for this step.
Step 8: (GlcA)2 (GlcNAc)1 (S)1 => (GlcA)1 (GlcNAc)1 (S)1. G13040 + H2O <=> G09660 + D-Glucuronate (R07818, EC 3.2.1.31). Catalysed by beta-glucuronidase: 105829907.
Step 9: (GlcA)1 (GlcNAc)1 (S)1 => (GlcA)1 (GlcNAc)1. G09660 + H2O <=> G02632 + Sulfate (R07819, EC 3.1.6.14). Catalysed by N-acetylglucosamine-6-sulfatase: 105829048.

Keratan sulfate degradation (module M00079, partly present)
Step 1: Keratan sulfate => (Gal)2 (GlcNAc)2 (S)3. Reaction R07805. No gene is listed for this step.
Step 2: (Gal)2 (GlcNAc)2 (S)3 => (Gal)2 (GlcNAc)2 (S)2. Reaction R07806. No gene is listed for this step.
Step 3: (Gal)2 (GlcNAc)2 (S)2 => (Gal)1 (GlcNAc)2 (S)2. G01977 + H2O <=> G13073 + D-Galactose (R07807, EC 3.2.1.23). Catalysed by beta-galactosidase: 105829953.
Step 4: (Gal)1 (GlcNAc)2 (S)2 => (Gal)1 (GlcNAc)2 (S)1. G13073 + H2O <=> G13074 + Sulfate (R07808, EC 3.1.6.14). Catalysed by N-acetylglucosamine-6-sulfatase: 105829048.
Step 5: (Gal)1 (GlcNAc)2 (S)1 => (Gal)1 (GlcNAc)1 (S)1. G13074 + H2O <=> G01391 + N-Acetyl-D-glucosamine (R07809, EC 3.2.1.52). Catalysed by hexosaminidase: Hexo1 (105835067), 105839469.
- Alternative to steps 4-5: (Gal)1 (GlcNAc)2 (S)2 => (Gal)1 (GlcNAc)1 (S)1. G13073 + H2O <=> G01391 + N-Acetyl-D-glucosamine 6-sulfate (R07810, EC 3.2.1.52). Catalysed by hexosaminidase: Hexo1, 105839469.

Dermatan sulfate degradation (module M00076, partly present)
Step 1: Dermatan sulfate => (GalNAc)2 (GlcA)1 (LIdoA)1 (S)3. Reaction R07820. No gene is listed for this step.
Step 2: (GalNAc)2 (GlcA)1 (LIdoA)1 (S)3 => (GalNAc)2 (GlcA)1 (LIdoA)1 (S)2. G13041 + H2O <=> G13042 + Sulfate (R07821, EC 3.1.6.13). Catalysed by iduronate 2-sulfatase: Ids.
Step 3: (GalNAc)2 (GlcA)1 (LIdoA)1 (S)2 => (GalNAc)2 (GlcA)1 (S)2. Reaction R07822. No gene is listed for this step.
Step 4: (GalNAc)2 (GlcA)1 (S)2 => (GalNAc)2 (GlcA)1 (S)1. G12336 + H2O <=> G13043 + Sulfate (R07823, EC 3.1.6.12). Catalysed by arylsulfatase B: 105829515, 105829516, 105833694.
Step 5: (GalNAc)2 (GlcA)1 (S)1 => DWA-2. G13043 + H2O <=> DWA-2 + N-Acetylgalactosamine (R07824, EC 3.2.1.35). Catalysed by hyaluronoglucosaminidase: 105831859.

Further reactions
- (GalNAc)2 (GlcA)1 (S)2 => DWA-2. G12336 + H2O <=> DWA-2 + N-Acetylgalactosamine 4-sulfate (R07825, EC 3.2.1.35). Catalysed by hyaluronoglucosaminidase: 105831859.
- Hyaluronic acid => (GlcA)2 (GlcNAc)2. Hyaluronic acid + H2O <=> Hyaluronic acid + G00526 (R10905, EC 3.2.1.35). Catalysed by hyaluronoglucosaminidase: 105831859.
- (GlcA)2 (GlcNAc)2 => (GlcA)1 (GlcNAc)2. G00526 + H2O <=> G00711 + D-Glucuronate (R10830, EC 3.2.1.31). Catalysed by beta-glucuronidase: 105829907.
